Organism: Homo sapiens
Category: Metabolite Pathway / Metabolic

Summary:
8-(5-hexylfuran-2-yl)octanoylcarnitine is an acylcarnitine. The general role of acylcarnitines is to transport acyl-groups, organic acids and fatty acids, from the cytoplasm into the mitochondria so that they can be broken down to produce energy. As part of this process, 8-(5-hexylfuran-2-yl)octanoic acid is first transported into the cell via the long-chain fatty acid transport protein 1 (FATP1). Once inside the cell it undergoes a reaction to form an acyl-CoA derivative called 8-(5-hexylfuran-2-yl)octanoyl-CoA. This reaction is facilitated by the long-chain fatty-acid CoA ligase 1 protein, which adds a CoA moiety to appropriate acyl groups. Many acyl-CoA groups will then further react with other zwitterionic compounds such as carnitine (to form acylcarnitines) and amino acids (to form acyl amides). The carnitine needed to form acylcarnitines inside the cell is transported into the cell by the organic cation/carnitine transporter 2. In forming an acylcarnitine derivative, 8-(5-hexylfuran-2-yl)octanoyl-CoA reacts with L-carnitine to form 8-(5-hexylfuran-2-yl)octanoylcarnitine. This reaction is catalyzed by carnitine O-palmitoyltransferase. This enzyme resides in the mitochondrial outer membrane. While this reaction takes place, the 8-(5-hexylfuran-2-yl)octanoylcarnitine is moved into the mitochondrial intermembrane space. Following the reaction, the newly synthesized acylcarnitine is transported into the mitochondrial matrix by a mitochondrial carnitine/acylcarnitine carrier protein found in the mitochondrial inner membrane. Once in the matrix, 8-(5-hexylfuran-2-yl)octanoylcarnitine can react with the carnitine O-palmitoyltransferase 2 enzyme found in the mitochondrial inner membrane to once again form 8-(5-hexylfuran-2-yl)octanoyl-CoA and L-carnitine. 8-(5-hexylfuran-2-yl)octanoyl-CoA then enters into the mitochondrial beta-oxidation pathway to form aceytl-CoA. Acetyl-CoA can go on to enter the TCA cycle, or it can react with L-carnitine to form L-acetylcarnitine in a reaction catalyzed by Carnitine O-acetyltransferase. This reaction can occur in both directions, and L-acetylcarnitine and CoA can react to form acetyl-CoA and L-carnitine in certain circumstances. Finally, acetyl-CoA in the cytosol can be catalyzed by acetyl-CoA carboxylase 1 to form malonyl-CoA, which inhibits the action of carnitine O-palmitoyltransferase 1, thereby preventing 8-(5-hexylfuran-2-yl)octanoylcarnitine from forming and thereby preventing it from being transported into the mitochondria.

Reactions among these elements:
1. Malonyl-CoA => Acetyl-CoA + Carbon dioxide; catalysed by Malonyl-CoA decarboxylase, mitochondrial (MLYCD)
2. Acetyl-CoA + L-Carnitine <=> L-Acetylcarnitine + Coenzyme A; catalysed by Carnitine O-acetyltransferase (CRAT)
3. L-Acetylcarnitine + L-Carnitine => Acetyl-CoA + Coenzyme A; catalysed by Carnitine O-acetyltransferase (CRAT)
4. Acetyl-CoA => Malonyl-CoA; catalysed by Acetyl-CoA carboxylase 1 (ACACA)

Proteins:
Carnitine O-palmitoyltransferase 1, liver isoform (CPT1A, P50416); Long-chain fatty acid transport protein 1 (SLC27A1, Q6PCB7); Mitochondrial carnitine/acylcarnitine carrier protein (SLC25A20, O43772); Long-chain-fatty-acid--CoA ligase 1 (ACSL1, P33121); Acetyl-CoA carboxylase 1 (ACACA, Q13085); Malonyl-CoA decarboxylase, mitochondrial (MLYCD, O95822); Carnitine O-palmitoyltransferase 2, mitochondrial (CPT2, P23786); Carnitine O-acetyltransferase (CRAT, P43155); Transporter

Genes in the diagram:
SLC22A5

Compounds and other labels in the diagram:
8-(5-hexylfuran-2-yl)octanoic acid; Acetyl-CoA; Adenosine monophosphate; Adenosine triphosphate; Biotin; Carbon dioxide; Coenzyme A; Fatty Acids; L-Acetylcarnitine; L-Carnitine; Magnesium; Malonyl-CoA; Manganese; Pyrophosphate

References:
PMID 1607358, PMID 8584017, PMID 14702039, PMID 12189492, PMID 7892212

Pathway: Acylcarnitine 8-(5-hexylfuran-2-yl)octanoylcarnitine (SMP0123524, PW124980)